# Yersinia wautersii I-460/B-17279

Carbohydrate-active enzymes of this genome, by CAZy family (locus or protein name [GenBank protein]).
Taxonomy ID: 1341643
Lineage: cellular organisms; Bacteria; Pseudomonadati; Pseudomonadota; Gammaproteobacteria; Enterobacterales; Yersiniaceae; Yersinia; Yersinia pseudotuberculosis complex
Glycoside Hydrolases (GH) in 39 proteins; GlycosylTransferases (GT) in 35 proteins; Polysaccharide Lyases (PL) in 6 proteins; Carbohydrate Esterases (CE) in 6 proteins; Auxiliary Activitys (AA) in 2 proteins; Carbohydrate-Binding Modules (CBM) in 11 proteins

GH1
  ACILPN_12060 [XKE22891.1]
GH2
  ACILPN_17490 [XKE23841.1]
GH3
  ACILPN_21385 [XKE24515.1]
  ACILPN_01320 [XKE24955.1]
  ACILPN_17925 (NagZ) [XKE23916.1]
GH4
  ACILPN_05695 [XKE25715.1]
GH5
  ACILPN_00445 [XKE24808.1]
GH8
  ACILPN_05060 (BcsZ) [XKE25606.1]
GH13
  ACILPN_01930 (TreC) [XKE25066.1]
  ACILPN_04650 [XKE25532.1]
GH18+CBM12
  ACILPN_00950 [XKE24889.1]
GH20
  ACILPN_20970 [XKE24448.1]
GH23
  ACILPN_17085 [XKE23768.1]
  ACILPN_20240 (MltF) [XKE24322.1]
  ACILPN_08905 (SltY) [XKE26258.1]
  ACILPN_10050 (MltC) [XKE26443.1]
GH23+CBM50+CBM50
  ACILPN_20880 (MltD) [XKE24435.1]
GH24
  ACILPN_07475 [XKE26013.1]
GH28
  ACILPN_03485 [XKE25330.1]
GH31
  ACILPN_22080 [XKE24631.1]
GH32
  ACILPN_09545 [XKE26368.1]
GH36
  ACILPN_13375 [XKE23125.1]
GH42
  ACILPN_22100 [XKE24635.1]
GH53
  ACILPN_22105 [XKE24636.1]
GH73
  ACILPN_13770 (FlgJ) [XKE23198.1]
GH77
  ACILPN_05440 (MalQ) [XKE25670.1]
GH94
  ACILPN_01350 [XKE24961.1]
GH102
  ACILPN_21700 (MltA) [XKE24568.1]
GH103
  ACILPN_15525 [XKE23503.1]
  ACILPN_19135 (MltB) [XKE24129.1]
GH105
  ACILPN_22025 [XKE24621.1]
GH130
  ACILPN_18240 [XKE23969.1]
GH154
  ACILPN_22050 [XKE24625.1]
GH186
  ACILPN_18120 [XKE23950.1]
GH192
  ACILPN_01360 [XKE24962.1]
GT1
  ACILPN_15065 [XKE23419.1]
GT2
  ACILPN_10765 [XKE26574.1]
  ACILPN_16990 (ArnC) [XKE23752.1]
  ACILPN_05800 [XKE25736.1]
  ACILPN_04135 [XKE25437.1]
  ACILPN_19790 [XKE24238.1]
  ACILPN_14895 (PgaC) [XKE23390.1]
  ACILPN_15055 [XKE23417.1]
GT4
  ACILPN_10785 [XKE26577.1]
GT5
  ACILPN_05385 (GlgA) [XKE25662.1]
GT9
  ACILPN_04120 (RfaF) [XKE25434.1]
  ACILPN_08710 (RfaQ) [XKE26228.1]
  ACILPN_04125 (RfaC) [XKE25435.1]
  ACILPN_05795 [XKE25735.1]
GT19
  ACILPN_21535 (LpxB) [XKE24536.1]
GT25
  ACILPN_12680 [XKE23004.1]
GT26
  ACILPN_03405 (WecG) [XKE25316.1]
GT28
  ACILPN_09380 (MurG) [XKE26341.1]
GT30
  ACILPN_04130 (WaaA) [XKE25436.1]
GT35
  ACILPN_05390 (GlgP) [XKE25663.1]
  ACILPN_05435 (MalP) [XKE25669.1]
GT41
  ACILPN_10140 [XKE26458.1]
GT51
  ACILPN_09650 (MrcB) [XKE26385.1]
  ACILPN_01730 (MtgA) [XKE25029.1]
  ACILPN_21330 (PbpC) [XKE24505.1]
  ACILPN_05535 (MrcA) [XKE25688.1]
GT56
  ACILPN_03415 [XKE25318.1]
GT60
  ACILPN_19100 [XKE24122.1]
GT83
  ACILPN_16975 (ArnT) [XKE23749.1]
GT108
  ACILPN_18235 [XKE23968.1]
GT119
  ACILPN_09375 (FtsW) [XKE26340.1]
  ACILPN_21145 (MrdB) [XKE24475.1]
GT120
  ACILPN_03410 (WzyE) [XKE25317.1]
GT121
  ACILPN_08715 [XKE26229.1]
GTnc
  ACILPN_10770 [XKE26575.1]
PL2
  ACILPN_17145 [XKE23779.1]
PL8
  ACILPN_21970 [XKE24610.1]
PL17
  ACILPN_08275 [XKE26153.1]
PL22
  ACILPN_17195 (OgL) [XKE23789.1]
PL38
  ACILPN_08280 [XKE26154.1]
  ACILPN_08305 [XKE26158.1]
CE4
  ACILPN_20845 (PuuE) [XKE24430.1]
CE4+GH153
  ACILPN_14890 (PgaB) [XKE23389.1]
CE9
  ACILPN_22015 (NagA) [XKE24619.1]
  ACILPN_01550 (fragment) [XKE24997.1]
  ACILPN_20995 (NagA) [XKE24453.1]
CE11
  ACILPN_09410 (LpxC) [XKE26749.1]
AA10
  ACILPN_10235 [XKE26477.1]
AA10+CBM12
  ACILPN_00955 [XKE24890.1]
CBM6
  ACILPN_20085 [XKE24292.1]
CBM12
  ACILPN_06300 [XKE25820.1]
CBM34+GH13
  ACILPN_10350 (MalZ) [XKE26498.1]
CBM48+GH13
  ACILPN_05375 (GlgX) [XKE25660.1]
  ACILPN_05370 (GlgB) [XKE25659.1]
CBM50
  ACILPN_15425 (MepM) [XKE23485.1]
  ACILPN_09850 (NlpD) [XKE26419.1]
CBM50+CBM50
  ACILPN_07770 (AmiB) [XKE26062.1]